One subsystem of Roseitalea-porphyridii (paromita98/RECONSTRUCTION-OF-GENOME-SCALE-METABOLIC-MODEL), a genome-scale metabolic model of Roseitalea porphyridii: 11 reactions and 2 genes.

1. sn-glycerol 3-phosphate:ubiquinone-8 oxidoreductase, EC 1.1.5.3
   Glycerol-3-phosphate + Ubiquinone-8 → Glycerone-phosphate + Ubiquinol-8  (cytosol)
   Genes: NZ_CP036532_1_2306338_2307807

2. glycerol-3-phosphate dehydrogenase (menaquinone-8), EC 1.1.5.3
   Glycerol-3-phosphate + Menaquinone 8 → Glycerone-phosphate + Menaquinol 8  (cytosol)
   Genes: NZ_CP036532_1_2306338_2307807

3. anaerobic glycerol-3-phosphate dehydrogenase, EC 1.1.5.3
   Glycerol-3-phosphate + 2-Demethylmenaquinone 8 → Glycerone-phosphate + 2-Demethylmenaquinol 8  (cytosol)
   Genes: NZ_CP036532_1_2306338_2307807

4. ubiquinol---cytochrome-c reductase, EC 7.1.1.8, 1.10.2.2
   2 Cytochrome c3+ [extracellular space] + Ubiquinol-8 [extracellular space] → 2 H+ [cytosol] + 2 Cytochrome c2+ [extracellular space] + Ubiquinone-8 [extracellular space]
   Genes: NZ_CP036532_1_2834239_2833064

5. cytochrome-c reductase (ubiquinol8: 4 protons translocated), EC 7.1.1.8, 1.10.2.2
   2 Cytochrome c3+ [cytosol] + Ubiquinol-8 [cytosol] → 2 Cytochrome c2+ [cytosol] + 2 H+ [extracellular space] + Ubiquinone-8 [cytosol]
   Genes: NZ_CP036532_1_2834239_2833064

6. cytochrome-c reductase (menaquinol 7: 3 protons), EC 7.1.1.8, 1.10.2.2
   H+ [cytosol] + 2 Cytochrome c3+ [cytosol] + mql7 [cytosol] ⇌ 2 Cytochrome c2+ [cytosol] + 3 H+ [extracellular space] + Menaquinone 7 [cytosol]
   Genes: NZ_CP036532_1_2834239_2833064

7. glycerol-3-phosphate dehydrogenase (menaquinone 7), EC 1.1.5.3
   Glycerol-3-phosphate + Menaquinone 7 → Glycerone-phosphate + mql7  (cytosol)
   Genes: NZ_CP036532_1_2306338_2307807

8. glycerol-3-phosphate dehydrogenase (methylmenaquinone 7), EC 1.1.5.3
   Glycerol-3-phosphate + methylmenaquinone 7 → Glycerone-phosphate + methymenaquinol 7  (cytosol)
   Genes: NZ_CP036532_1_2306338_2307807

9. sn-glycerol 3-phosphate:quinone oxidoreductase, EC 1.1.5.3
   Glycerol-3-phosphate + Chinone → Glycerone-phosphate + Quinol  (cytosol)
   Genes: NZ_CP036532_1_2306338_2307807

10. Ubiquinol:ferricytochrome-c oxidoreductase, EC 7.1.1.8, 1.10.2.2
   2 Cytochrome c3+ + QH2 → 2 H+ + 2 Cytochrome c2+ + Q  (cytosol)
   Genes: NZ_CP036532_1_2834239_2833064

11. sn-glycerol 3-phosphate:ubiquinone oxidoreductase, EC 1.1.5.3
   Glycerol-3-phosphate + Q → Glycerone-phosphate + QH2  (cytosol)
   Genes: NZ_CP036532_1_2306338_2307807

Subsystem: nitrate reduction X (dissimilatory, periplasmic)